Organism: Aggregatimonas sangjinii. Proteins placed by automatic annotation (unreviewed entries).

Member: D-alanine--D-alanine ligase (EC 6.3.2.4). Genes: ddl (FGM00_03335, A0A5B7SKX6)
  2 D-alanine + ATP = D-alanyl-D-alanine + ADP + phosphate + H(+) [RHEA:11224]
Member: UDP-N-acetylmuramate dehydrogenase (EC 1.3.1.98). Genes: murB (FGM00_03160, A0A5B7SM49)
  UDP-N-acetyl-alpha-D-muramate + NADP(+) = UDP-N-acetyl-3-O-(1-carboxyvinyl)-alpha-D-glucosamine + NADPH + H(+) [RHEA:12248]
Member: glutamate racemase (EC 5.1.1.3). Genes: murI (FGM00_01920, A0A5B7SLI3)
  L-glutamate = D-glutamate [RHEA:12813]
Member: UDP-N-acetylmuramoyl-L-alanine--D-glutamate ligase (EC 6.3.2.9). Genes: murD (FGM00_02545, A0A5B7SNQ3)
  UDP-N-acetyl-alpha-D-muramoyl-L-alanine + D-glutamate + ATP = UDP-N-acetyl-alpha-D-muramoyl-L-alanyl-D-glutamate + ADP + phosphate + H(+) [RHEA:16429]
Member: UDP-N-acetylglucosamine 1-carboxyvinyltransferase (EC 2.5.1.7). Genes: murA (FGM00_06230, A0A5B7SM77)
  phosphoenolpyruvate + UDP-N-acetyl-alpha-D-glucosamine = UDP-N-acetyl-3-O-(1-carboxyvinyl)-alpha-D-glucosamine + phosphate [RHEA:18681]
Member: UDP-N-acetylmuramate--L-alanine ligase (EC 6.3.2.8). Genes: murC (FGM00_02560, A0A5B7SLW0)
  UDP-N-acetyl-alpha-D-muramate + L-alanine + ATP = UDP-N-acetyl-alpha-D-muramoyl-L-alanine + ADP + phosphate + H(+) [RHEA:23372]
Member: UDP-N-acetylmuramoyl-L-alanyl-D-glutamate--2,6-diaminopimelate ligase (EC 6.3.2.13). Genes: murE (FGM00_02535, A0A5B7SKN5)
  UDP-N-acetyl-alpha-D-muramoyl-L-alanyl-D-glutamate + meso-2,6-diaminopimelate + ATP = UDP-N-acetyl-alpha-D-muramoyl-L-alanyl-gamma-D-glutamyl-meso-2,6-diaminopimelate + ADP + phosphate + H(+) [RHEA:23676]
Member: UDP-N-acetylmuramoyl-tripeptide--D-alanyl-D-alanine ligase (EC 6.3.2.10). Genes: murF (FGM00_01845, A0A5B7SYU0)
  D-alanyl-D-alanine + UDP-N-acetyl-alpha-D-muramoyl-L-alanyl-gamma-D-glutamyl-meso-2,6-diaminopimelate + ATP = UDP-N-acetyl-alpha-D-muramoyl-L-alanyl-gamma-D-glutamyl-meso-2,6-diaminopimeloyl-D-alanyl-D-alanine + ADP + phosphate + H(+) [RHEA:28374]
Member: phospho-N-acetylmuramoyl-pentapeptide-transferase (EC 2.7.8.13). Genes: mraY (FGM00_02540, A0A5B7SPW1)
  UDP-N-acetyl-alpha-D-muramoyl-L-alanyl-gamma-D-glutamyl-meso-2,6-diaminopimeloyl-D-alanyl-D-alanine + di-trans,octa-cis-undecaprenyl phosphate = di-trans,octa-cis-undecaprenyl diphospho-N-acetyl-alpha-D-muramoyl-L-alanyl-D-glutamyl-meso-2,6-diaminopimeloyl-D-alanyl-D-alanine + UMP [RHEA:28386]
Member: undecaprenyldiphospho-muramoylpentapeptide beta-N-acetylglucosaminyltransferase (EC 2.4.1.227). Genes: murG (FGM00_02555, A0A5B7SPZ8)
  di-trans,octa-cis-undecaprenyl diphospho-N-acetyl-alpha-D-muramoyl-L-alanyl-D-glutamyl-meso-2,6-diaminopimeloyl-D-alanyl-D-alanine + UDP-N-acetyl-alpha-D-glucosamine = di-trans,octa-cis-undecaprenyl diphospho-[N-acetyl-alpha-D-glucosaminyl-(1->4)]-N-acetyl-alpha-D-muramoyl-L-alanyl-D-glutamyl-meso-2,6-diaminopimeloyl-D-alanyl-D-alanine + UDP + H(+) [RHEA:31227]

Pathway: peptidoglycan biosynthesis (cell wall biogenesis) in Aggregatimonas sangjinii.
